A KEGG organism pathway
Organism: Micrococcus terreus (Prokaryotes > Bacteria > Actinomycetota > Micrococcus)
Derived from the reference map by orthology, which does not show that the pathway is active here.

## Reaction sequence 1
1) 5-Phospho-alpha-D-ribose 1-diphosphate + L-Glutamine => 5-Phosphoribosylamine. 5-Phosphoribosylamine + Diphosphate + L-Glutamate <=> L-Glutamine + 5-Phospho-alpha-D-ribose 1-diphosphate + H2O (R01072, EC 2.4.2.14). Catalysed by amidophosphoribosyltransferase: purF (R3I42_08380).
2) 5-Phosphoribosylamine => 5'-Phosphoribosylglycinamide. ATP + 5-Phosphoribosylamine + Glycine <=> ADP + Orthophosphate + 5'-Phosphoribosylglycinamide (R04144, EC 6.3.4.13). Catalysed by phosphoribosylamine---glycine ligase: purD (R3I42_08335).
3) 5'-Phosphoribosylglycinamide => 5'-Phosphoribosyl-N-formylglycinamide. 10-Formyltetrahydrofolate + 5'-Phosphoribosylglycinamide <=> Tetrahydrofolate + 5'-Phosphoribosyl-N-formylglycinamide (R04325, EC 2.1.2.2). Catalysed by phosphoribosylglycinamide formyltransferase 1: purN (R3I42_14135).
4) 5'-Phosphoribosyl-N-formylglycinamide => 2-(Formamido)-N1-(5'-phosphoribosyl)acetamidine. ATP + 5'-Phosphoribosyl-N-formylglycinamide + L-Glutamine + H2O <=> ADP + Orthophosphate + 2-(Formamido)-N1-(5'-phosphoribosyl)acetamidine + L-Glutamate (R04463, EC 6.3.5.3). Catalysed by phosphoribosylformylglycinamidine synthase subunit PurS: purS (R3I42_12640); phosphoribosylformylglycinamidine synthase subunit PurQ / glutaminase: purQ (R3I42_12635); phosphoribosylformylglycinamidine synthase subunit PurL: purL (R3I42_12630).
5) 2-(Formamido)-N1-(5'-phosphoribosyl)acetamidine => Aminoimidazole ribotide. ATP + 2-(Formamido)-N1-(5'-phosphoribosyl)acetamidine <=> ADP + Orthophosphate + Aminoimidazole ribotide (R04208, EC 6.3.3.1). Catalysed by phosphoribosylformylglycinamidine cyclo-ligase: purM (R3I42_08385).
6) Aminoimidazole ribotide => 5-Carboxyamino-1-(5-phospho-D-ribosyl)imidazole. ATP + Aminoimidazole ribotide + HCO3- <=> ADP + Orthophosphate + 5-Carboxyamino-1-(5-phospho-D-ribosyl)imidazole (R07404, EC 6.3.4.18). Catalysed by 5-(carboxyamino)imidazole ribonucleotide synthase: R3I42_00390.
7) 5-Carboxyamino-1-(5-phospho-D-ribosyl)imidazole <=> 1-(5-Phospho-D-ribosyl)-5-amino-4-imidazolecarboxylate (R07405, EC 5.4.99.18). Catalysed by 5-(carboxyamino)imidazole ribonucleotide mutase: purE (R3I42_00385).
8) 1-(5-Phospho-D-ribosyl)-5-amino-4-imidazolecarboxylate <=> 1-(5'-Phosphoribosyl)-5-amino-4-(N-succinocarboxamide)-imidazole. ATP + 1-(5-Phospho-D-ribosyl)-5-amino-4-imidazolecarboxylate + L-Aspartate <=> ADP + Orthophosphate + 1-(5'-Phosphoribosyl)-5-amino-4-(N-succinocarboxamide)-imidazole (R04591, EC 6.3.2.6). Catalysed by phosphoribosylaminoimidazole-succinocarboxamide synthase: R3I42_08330.
9) 1-(5'-Phosphoribosyl)-5-amino-4-(N-succinocarboxamide)-imidazole <=> 1-(5'-Phosphoribosyl)-5-amino-4-imidazolecarboxamide. 1-(5'-Phosphoribosyl)-5-amino-4-(N-succinocarboxamide)-imidazole <=> Fumarate + 1-(5'-Phosphoribosyl)-5-amino-4-imidazolecarboxamide (R04559, EC 4.3.2.2). Catalysed by adenylosuccinate lyase: purB (R3I42_09825).
10) 1-(5'-Phosphoribosyl)-5-amino-4-imidazolecarboxamide => 1-(5'-Phosphoribosyl)-5-formamido-4-imidazolecarboxamide. 10-Formyltetrahydrofolate + 1-(5'-Phosphoribosyl)-5-amino-4-imidazolecarboxamide <=> Tetrahydrofolate + 1-(5'-Phosphoribosyl)-5-formamido-4-imidazolecarboxamide (R04560, EC 2.1.2.3). Catalysed by phosphoribosylaminoimidazolecarboxamide formyltransferase / IMP cyclohydrolase: purH (R3I42_14160).
11) 1-(5'-Phosphoribosyl)-5-formamido-4-imidazolecarboxamide <=> IMP. IMP + H2O <=> 1-(5'-Phosphoribosyl)-5-formamido-4-imidazolecarboxamide (R01127, EC 3.5.4.10). Catalysed by phosphoribosylaminoimidazolecarboxamide formyltransferase / IMP cyclohydrolase: purH.

## Reaction sequence 2
1) IMP => Xanthosine 5'-phosphate. IMP + NAD+ + H2O <=> Xanthosine 5'-phosphate + NADH + H+ (R01130, EC 1.1.1.205). Catalysed by IMP dehydrogenase: R3I42_06775, guaB (R3I42_06780).
2) Xanthosine 5'-phosphate => GMP. ATP + Xanthosine 5'-phosphate + Ammonia <=> AMP + Diphosphate + GMP (R01230, EC 6.3.5.2). Catalysed by GMP synthase (glutamine-hydrolysing): guaA (R3I42_06750), R3I42_13175. Alternatively: ATP + Xanthosine 5'-phosphate + L-Glutamine + H2O <=> AMP + Diphosphate + GMP + L-Glutamate (R01231, EC 6.3.5.2). Catalysed by GMP synthase (glutamine-hydrolysing): guaA, R3I42_13175.
3) GMP <=> GDP. ATP + GMP <=> ADP + GDP (R00332, EC 2.7.4.8). Catalysed by guanylate kinase: gmk (R3I42_04530).
4) GDP <=> GTP. ATP + GDP <=> ADP + GTP (R00330, EC 2.7.4.6). Catalysed by nucleoside-diphosphate kinase: ndk (R3I42_02890).

## Reaction sequence 3
1) IMP => N6-(1,2-Dicarboxyethyl)-AMP. GTP + IMP + L-Aspartate <=> GDP + Orthophosphate + N6-(1,2-Dicarboxyethyl)-AMP (R01135, EC 6.3.4.4). Catalysed by adenylosuccinate synthase: R3I42_11985.
2) N6-(1,2-Dicarboxyethyl)-AMP => AMP. N6-(1,2-Dicarboxyethyl)-AMP <=> Fumarate + AMP (R01083, EC 4.3.2.2). Catalysed by adenylosuccinate lyase: purB.
3) AMP <=> ADP. ATP + AMP <=> 2 ADP (R00127, EC 2.7.4.3). Catalysed by adenylate kinase: R3I42_07360.
4) ADP <=> ATP. ATP + NDP <=> ADP + Nucleoside triphosphate (R00331, EC 2.7.4.6). Catalysed by nucleoside-diphosphate kinase: ndk.

## Reaction sequence 4
1) ADP => dADP. dADP + Thioredoxin disulfide + H2O <=> Thioredoxin + ADP (R02017, EC 1.17.4.1). Catalysed by ribonucleoside-diphosphate reductase alpha chain: nrdE (R3I42_02990); ribonucleoside-diphosphate reductase beta chain: nrdF (R3I42_02995).
2) dADP <=> dATP. ATP + dADP <=> ADP + dATP (R01137, EC 2.7.4.6). Catalysed by nucleoside-diphosphate kinase: ndk.
3) New starting compound: GDP => dGDP. dGDP + Thioredoxin disulfide + H2O <=> GDP + Thioredoxin (R02019, EC 1.17.4.1). Catalysed by ribonucleoside-diphosphate reductase alpha chain: nrdE; ribonucleoside-diphosphate reductase beta chain: nrdF.
4) dGDP <=> dGTP. ATP + dGDP <=> ADP + dGTP (R01857, EC 2.7.4.6). Catalysed by nucleoside-diphosphate kinase: ndk.
5) New starting compound: CDP => dCDP. dCDP + Thioredoxin disulfide + H2O <=> Thioredoxin + CDP (R02024, EC 1.17.4.1). Catalysed by ribonucleoside-diphosphate reductase alpha chain: nrdE; ribonucleoside-diphosphate reductase beta chain: nrdF.
6) dCDP => dCTP. ATP + dCDP <=> ADP + dCTP (R02326, EC 2.7.4.6). Catalysed by nucleoside-diphosphate kinase: ndk.
7) New starting compound: UDP => dUDP. dUDP + Thioredoxin disulfide + H2O <=> Thioredoxin + UDP (R02018, EC 1.17.4.1). Catalysed by ribonucleoside-diphosphate reductase alpha chain: nrdE; ribonucleoside-diphosphate reductase beta chain: nrdF.
8) dUDP => dUTP. ATP + dUDP <=> ADP + dUTP (R02331, EC 2.7.4.6). Catalysed by nucleoside-diphosphate kinase: ndk.

## Further reactions
Adenosine => Inosine. Adenosine + H2O <=> Inosine + Ammonia (R01560, EC 3.5.4.4). Catalysed by adenosine deaminase: R3I42_00200; purine-nucleoside/S-methyl-5'-thioadenosine phosphorylase / adenosine deaminase: R3I42_05080.
Inosine <=> Hypoxanthine. Inosine + Orthophosphate <=> Hypoxanthine + alpha-D-Ribose 1-phosphate (R01863, EC 2.4.2.1). Catalysed by purine-nucleoside phosphorylase: R3I42_00730; purine-nucleoside/S-methyl-5'-thioadenosine phosphorylase / adenosine deaminase: R3I42_05080.
Guanosine <=> Guanine. Guanosine + Orthophosphate <=> Guanine + alpha-D-Ribose 1-phosphate (R02147, EC 2.4.2.1). Catalysed by purine-nucleoside phosphorylase: R3I42_00730; purine-nucleoside/S-methyl-5'-thioadenosine phosphorylase / adenosine deaminase: R3I42_05080.
D-Ribose 5-phosphate => 5-Phospho-alpha-D-ribose 1-diphosphate. ATP + D-Ribose 5-phosphate <=> AMP + 5-Phospho-alpha-D-ribose 1-diphosphate (R01049, EC 2.7.6.1). Catalysed by ribose-phosphate pyrophosphokinase: R3I42_00570.
Hypoxanthine => IMP. IMP + Diphosphate <=> Hypoxanthine + 5-Phospho-alpha-D-ribose 1-diphosphate (R01132, EC 2.4.2.8). Catalysed by hypoxanthine phosphoribosyltransferase: hpt (R3I42_11530).
Adenine <=> Deoxyadenosine. Deoxyadenosine + Orthophosphate <=> Adenine + 2-Deoxy-D-ribose 1-phosphate (R02557, EC 2.4.2.1). Catalysed by purine-nucleoside phosphorylase: R3I42_00730.
dAMP <=> dADP. ATP + dAMP <=> ADP + dADP (R01547, EC 2.7.4.3). Catalysed by adenylate kinase: R3I42_07360.
Deoxyadenosine => Deoxyinosine. Deoxyadenosine + H2O <=> Deoxyinosine + Ammonia (R02556, EC 3.5.4.4). Catalysed by adenosine deaminase: R3I42_00200.
Deoxyinosine <=> Hypoxanthine. Deoxyinosine + Orthophosphate <=> Hypoxanthine + 2-Deoxy-D-ribose 1-phosphate (R02748, EC 2.4.2.1). Catalysed by purine-nucleoside phosphorylase: R3I42_00730.
Adenosine <=> Adenine. Adenosine + Orthophosphate <=> Adenine + alpha-D-Ribose 1-phosphate (R01561, EC 2.4.2.1). Catalysed by purine-nucleoside phosphorylase: R3I42_00730; purine-nucleoside/S-methyl-5'-thioadenosine phosphorylase / adenosine deaminase: R3I42_05080.
Xanthine => Xanthosine 5'-phosphate. Xanthosine 5'-phosphate + Diphosphate <=> Xanthine + 5-Phospho-alpha-D-ribose 1-diphosphate (R02142, EC 2.4.2.8). Catalysed by hypoxanthine phosphoribosyltransferase: hpt.
Xanthosine <=> Xanthine. Xanthosine + Orthophosphate <=> Xanthine + alpha-D-Ribose 1-phosphate (R02297, EC 2.4.2.1). Catalysed by purine-nucleoside phosphorylase: R3I42_00730.
ADP => P1,P4-Bis(5'-adenosyl)tetraphosphate. ADP + ATP <=> Orthophosphate + P1,P4-Bis(5'-adenosyl)tetraphosphate (R00126, EC 2.7.7.53). Catalysed by ATP adenylyltransferase: R3I42_03085.
ATP => 3',5'-Cyclic AMP. ATP <=> 3',5'-Cyclic AMP + Diphosphate (R00089, EC 4.6.1.1). Catalysed by adenylate cyclase: R3I42_00790.
GMP => IMP. IMP + Ammonia + NADP+ <=> GMP + NADPH + H+ (R01134, EC 1.7.1.7). Catalysed by GMP reductase: R3I42_01800.
Guanine => GMP. GMP + Diphosphate <=> Guanine + 5-Phospho-alpha-D-ribose 1-diphosphate (R01229, EC 2.4.2.8). Catalysed by hypoxanthine phosphoribosyltransferase: hpt.
dGTP => dGMP. dGTP + H2O <=> dGMP + Diphosphate (R01855, EC 3.6.1.-). Catalysed by XTP/dITP diphosphohydrolase: rdgB (R3I42_02065).
dGMP <=> dGDP. ATP + dGMP <=> ADP + dGDP (R02090, EC 2.7.4.8). Catalysed by guanylate kinase: gmk.
N6-Succino-2-amino-2'-deoxyadenylate => dZMP. N6-Succino-2-amino-2'-deoxyadenylate <=> dZMP + Fumarate (R12851, EC 4.3.2.2). Catalysed by adenylosuccinate lyase: purB.
dZMP => dZDP. dZMP + ATP <=> dZDP + ADP (R12852, EC 2.7.4.8). Catalysed by guanylate kinase: gmk.
dZDP => dZTP. dZDP + ATP <=> dZTP + ADP (R12853, EC 2.7.4.6). Catalysed by nucleoside-diphosphate kinase: ndk.
Deoxyguanosine <=> Guanine. Deoxyguanosine + Orthophosphate <=> Guanine + 2-Deoxy-D-ribose 1-phosphate (R01969, EC 2.4.2.1). Catalysed by purine-nucleoside phosphorylase: R3I42_00730.
dGTP => Deoxyguanosine. dGTP + H2O <=> Deoxyguanosine + Triphosphate (R01856, EC 3.1.5.1). Catalysed by dGTPase: R3I42_01000.
GTP => Guanosine 3'-diphosphate 5'-triphosphate. ATP + GTP <=> AMP + Guanosine 3'-diphosphate 5'-triphosphate (R00429, EC 2.7.6.5). Catalysed by GTP diphosphokinase / guanosine-3',5'-bis(diphosphate) 3'-diphosphatase: R3I42_04685.
Guanosine 3'-diphosphate 5'-triphosphate <=> Guanosine 3',5'-bis(diphosphate). Guanosine 3'-diphosphate 5'-triphosphate + H2O <=> Guanosine 3',5'-bis(diphosphate) + Orthophosphate (R03409, EC 3.6.1.11, 3.6.1.40). Catalysed by exopolyphosphatase / guanosine-5'-triphosphate,3'-diphosphate pyrophosphatase: R3I42_00220, R3I42_08165.
Guanosine 3',5'-bis(diphosphate) <=> GDP. Guanosine 3',5'-bis(diphosphate) + H2O <=> GDP + Diphosphate (R00336, EC 3.1.7.2). Catalysed by GTP diphosphokinase / guanosine-3',5'-bis(diphosphate) 3'-diphosphatase: R3I42_04685.
GTP => 3',5'-Cyclic GMP. GTP <=> 3',5'-Cyclic GMP + Diphosphate (R00434, EC 4.6.1.1). Catalysed by adenylate cyclase: R3I42_00790.
IDP <=> ITP. ATP + IDP <=> ADP + ITP (R00722, EC 2.7.4.6). Catalysed by nucleoside-diphosphate kinase: ndk.
ITP => IMP. ITP + H2O <=> IMP + Diphosphate (R00720, EC 3.6.1.66). Catalysed by XTP/dITP diphosphohydrolase: rdgB.
alpha-D-Ribose 1-phosphate <=> D-Ribose 5-phosphate (R01057, EC 5.4.2.2). Catalysed by phosphoglucomutase: pgm (R3I42_11360).
XTP => Xanthosine 5'-phosphate. XTP + H2O <=> Xanthosine 5'-phosphate + Diphosphate (R02720, EC 3.6.1.66). Catalysed by XTP/dITP diphosphohydrolase: rdgB.
dIDP <=> dITP. ATP + dIDP <=> ADP + dITP (R03530, EC 2.7.4.6). Catalysed by nucleoside-diphosphate kinase: ndk.
dITP => 2'-Deoxyinosine 5'-phosphate. dITP + H2O <=> 2'-Deoxyinosine 5'-phosphate + Diphosphate (R03531, EC 3.6.1.66). Catalysed by XTP/dITP diphosphohydrolase: rdgB.
Adenylyl sulfate => P1,P4-Bis(5'-adenosyl)tetraphosphate. Adenylyl sulfate + ATP <=> Sulfate + P1,P4-Bis(5'-adenosyl)tetraphosphate (R01618, EC 2.7.7.53). Catalysed by ATP adenylyltransferase: R3I42_03085.

## Compounds on the reference map, across all species
ATP; ADP; CO2; Ammonia; AMP; GDP; Glycine; DNA; GTP; RNA; Glyoxylate; 3'-Phosphoadenylyl sulfate; Adenosine 3',5'-bisphosphate; Sulfate; L-Glutamine; ITP; Urea; IDP; D-Ribose 5-phosphate; 5-Phospho-alpha-D-ribose 1-diphosphate; IMP; dATP; GMP; Adenine; Carbamoyl phosphate; dADP; Oxalate; Adenosine; Adenylyl sulfate; Guanine; Hypoxanthine; dGTP; HCO3-; Inosine; ADP-ribose; Deoxyguanosine; dAMP; dGDP; dGMP; Urate; Xanthine; Guanosine; Allantoate; Deoxyadenosine; 3',5'-Cyclic AMP; (S)-Ureidoglycolate; alpha-D-Ribose 1-phosphate; Xanthosine 5'-phosphate; XTP; Oxalureate; 3',5'-Cyclic GMP; Guanosine 3',5'-bis(diphosphate); P1,P4-Bis(5'-adenosyl)tetraphosphate; P1,P4-Bis(5'-guanosyl) tetraphosphate; dIDP; dITP; 3'-AMP; Oxamate; Xanthosine; (S)-Ureidoglycine; (R)(-)-Allantoin; (S)-Allantoin; 2',3'-Cyclic AMP; N-Formiminoglycine; 5-Phosphoribosylamine; Aminoimidazole ribotide; Adenosine tetraphosphate; Inosine 5'-tetraphosphate; N6-(1,2-Dicarboxyethyl)-AMP; 5'-Phosphoribosylglycinamide; 5-Amino-4-imidazolecarboxyamide; 5'-Phosphoribosyl-N-formylglycinamide; P1,P4-Bis(5'-xanthosyl) tetraphosphate; Guanosine 3'-diphosphate 5'-triphosphate; 2-(Formamido)-N1-(5'-phosphoribosyl)acetamidine; 1-(5'-Phosphoribosyl)-5-amino-4-imidazolecarboxamide; 1-(5'-Phosphoribosyl)-5-formamido-4-imidazolecarboxamide; 1-(5-Phospho-D-ribosyl)-5-amino-4-imidazolecarboxylate; 1-(5'-Phosphoribosyl)-5-amino-4-(N-succinocarboxamide)-imidazole; 5-Aminoimidazole; Deoxyinosine; Urate-3-ribonucleoside; 5-Ureido-4-imidazole carboxylate; 5-Amino-4-imidazole carboxylate; Acetyl adenylate; Guanosine 3'-phosphate; 2',3'-Cyclic GMP; Imidazolone; 2'-Deoxyinosine 5'-phosphate; P1,P3-Bis(5'-adenosyl) triphosphate; 5'-Benzoylphosphoadenosine; 5'-Butyrylphosphoinosine; 5-Hydroxyisourate; 5-Hydroxy-2-oxo-4-ureido-2,5-dihydro-1H-imidazole-5-carboxylate; 5-Carboxyamino-1-(5-phospho-D-ribosyl)imidazole; N6-Succino-2-amino-2'-deoxyadenylate; dZMP; dZDP; dZTP; 8-Hydroxyadenine; 2,8-Dihydroxyadenine

Name of this pathway: Purine metabolism - Micrococcus terreus
KEGG pathway mteu00230
Class: Metabolism > Nucleotide metabolism

## Modules complete in this genome
De novo purine biosynthesis, PRPP + glutamine => IMP (M00048)
Adenine ribonucleotide biosynthesis, IMP => ADP,ATP (M00049)
Guanine ribonucleotide biosynthesis, IMP => GDP,GTP (M00050)
Deoxyribonucleotide biosynthesis, ADP/GDP/CDP/UDP => dATP/dGTP/dCTP/dUTP (M00053)
PRPP biosynthesis, ribose-5P => PRPP (M00005)

## Related pathways
Pentose phosphate pathway; Arginine biosynthesis; Alanine, aspartate and glutamate metabolism; Glycine, serine and threonine metabolism; Histidine metabolism; Glyoxylate and dicarboxylate metabolism; Thiamine metabolism; Riboflavin metabolism; Folate biosynthesis
